Adenylate cyclase type 10 (Adcy10, UniProt Q9Z286)

Organism: Rattus norvegicus
EC: 4.6.1.1

Function
Catalyzes the formation of the signaling molecule cAMP (PubMed:9874775). May function as sensor that mediates responses to changes in cellular bicarbonate and CO(2) levels (By similarity). Has a critical role in mammalian spermatogenesis by producing the cAMP which regulates cAMP-responsive nuclear factors indispensable for sperm maturation in the epididymis. Induces capacitation, the maturational process that sperm undergo prior to fertilization (By similarity). Involved in ciliary beat regulation (By similarity).